# RNA processing > RNA modification > tRNA methylation > TRM11-TRM112 tRNA guanosine-methyltransferase complex > component TRM11

Organism: Helianthus annuus
Source: MapMan bin assignment (PLAZA 5.0)

Genes assigned to this bin (1):
- HanXRQChr03g0065771

Identifier: 16.5.7.5.1
Parent bin: RNA processing > RNA modification > tRNA methylation > TRM11-TRM112 tRNA guanosine-methyltransferase complex
